A KEGG organism pathway
Organism: Rhodococcus globerulus (Prokaryotes > Bacteria > Actinomycetota > Rhodococcus)
Projected from a reference pathway through KEGG orthologs, so not all of it need apply to this organism.

[Reaction sequence 1]
(1) Catechol => cis,cis-Muconate. Catechol + Oxygen <=> cis,cis-Muconate (R00817, EC 1.13.11.1). Catalysed by catechol 1,2-dioxygenase: catA (KYT97_17160).
(2) cis,cis-Muconate <=> (S)-5-Oxo-2,5-dihydrofuran-2-acetate (R06989, EC 5.5.1.1). Catalysed by muconate cycloisomerase: KYT97_17155.
(3) (S)-5-Oxo-2,5-dihydrofuran-2-acetate <=> 2-Oxo-2,3-dihydrofuran-5-acetate (R06990, EC 5.3.3.4). Catalysed by muconolactone D-isomerase: catC (KYT97_17150).
(4) 2-Oxo-2,3-dihydrofuran-5-acetate => 3-Oxoadipate. 2-Oxo-2,3-dihydrofuran-5-acetate + H2O <=> 3-Oxoadipate (R02991, EC 3.1.1.24). Catalysed by 3-oxoadipate enol-lactonase / 4-carboxymuconolactone decarboxylase: pcaD (KYT97_30335).

[Further reactions]
  2-Hydroxycyclohexane-1-carbonyl-CoA => 2-Oxocyclohexane-1-carbonyl-CoA. 2-Hydroxycyclohexane-1-carbonyl-CoA + NAD+ <=> 2-Oxocyclohexane-1-carbonyl-CoA + NADH + H+ (R05582, EC 1.1.1.-). Catalysed by 2-hydroxycyclohexanecarboxyl-CoA dehydrogenase: KYT97_06155, KYT97_13870, KYT97_13950, KYT97_14995, KYT97_15325, KYT97_23670, KYT97_26320.
  2-Oxocyclohexane-1-carbonyl-CoA => Pimeloyl-CoA. 2-Oxocyclohexane-1-carbonyl-CoA + H2O <=> Pimeloyl-CoA (R05592, EC 3.1.2.-). Catalysed by 2-ketocyclohexanecarboxyl-CoA hydrolase: KYT97_15825.
  Cyclohexane-1-carboxylate => trans-4-Hydroxycyclohexanecarboxylate. Cyclohexane-1-carboxylate + 2 Reduced ferredoxin + Oxygen + 2 H+ <=> trans-4-Hydroxycyclohexanecarboxylate + 2 Oxidized ferredoxin + H2O (R13327, EC 1.14.15.40). Catalysed by 3-phenylpropionate/trans-cinnamate dioxygenase ferredoxin reductase component: KYT97_15005, KYT97_26235; ferredoxin, 2Fe-2S: KYT97_16435.
  2-Hydroxymuconate semialdehyde => 2-Hydroxy-2,4-pentadienoate. 2-Hydroxy-2,4-pentadienoate + Formate <=> 2-Hydroxymuconate semialdehyde + H2O (R02604, EC 3.7.1.9). Catalysed by 2-hydroxymuconate-semialdehyde hydrolase: KYT97_18210.
  2-Hydroxy-2,4-pentadienoate => 4-Hydroxy-2-oxopentanoate. 2-Hydroxy-2,4-pentadienoate + H2O <=> 4-Hydroxy-2-oxopentanoate (R02601, EC 4.2.1.80). Catalysed by 2-keto-4-pentenoate hydratase: KYT97_14735.
  4-Hydroxy-2-oxopentanoate => Acetaldehyde + Pyruvate. Acetaldehyde + Pyruvate <=> 4-Hydroxy-2-oxopentanoate (R00750, EC 4.1.3.39). Catalysed by 4-hydroxy 2-oxovalerate aldolase: dmpG (KYT97_14725), dmpG (KYT97_23115).
  Acetaldehyde <=> Acetyl-CoA. Acetaldehyde + CoA + NAD+ <=> Acetyl-CoA + NADH + H+ (R00228, EC 1.2.1.10). Catalysed by acetaldehyde dehydrogenase: KYT97_14730, KYT97_23110.
  2-Hydroxymuconate semialdehyde => 2-Hydroxymuconate. 2-Hydroxymuconate semialdehyde + NAD+ + H2O <=> 2-Hydroxymuconate + NADH + H+ (R02762, EC 1.2.1.85). Catalysed by aminomuconate-semialdehyde/2-hydroxymuconate-6-semialdehyde dehydrogenase: KYT97_21975.
  gamma-Oxalocrotonate => 2-Hydroxy-2,4-pentadienoate. gamma-Oxalocrotonate <=> 2-Hydroxy-2,4-pentadienoate + CO2 (R02602, EC 4.1.1.77). Catalysed by 2-oxo-3-hexenedioate decarboxylase: KYT97_21980.
  3-Oxoadipyl-CoA => Succinyl-CoA + Acetyl-CoA. Succinyl-CoA + Acetyl-CoA <=> CoA + 3-Oxoadipyl-CoA (R00829, EC 2.3.1.16). Catalysed by acetyl-CoA acyltransferase: KYT97_01770, KYT97_14065, KYT97_15105, KYT97_15215, KYT97_15555, KYT97_15565, KYT97_15855, KYT97_16025, KYT97_17440, KYT97_17920, KYT97_18820, KYT97_20235, KYT97_23475, KYT97_24325.
  3,4-Dihydroxybenzoate => 3-Carboxy-cis,cis-muconate. 3,4-Dihydroxybenzoate + Oxygen <=> 3-Carboxy-cis,cis-muconate (R01631, EC 1.13.11.3). Catalysed by protocatechuate 3,4-dioxygenase, alpha subunit: pcaG (KYT97_18435), pcaG (KYT97_30325); protocatechuate 3,4-dioxygenase, beta subunit: pcaH (KYT97_18430), pcaH (KYT97_30320).
  3-Carboxy-cis,cis-muconate => 2-Carboxy-2,5-dihydro-5-oxofuran-2-acetate. 2-Carboxy-2,5-dihydro-5-oxofuran-2-acetate <=> 3-Carboxy-cis,cis-muconate (R03307, EC 5.5.1.2). Catalysed by 3-carboxy-cis,cis-muconate cycloisomerase: pcaB (KYT97_30330).
  2-Carboxy-2,5-dihydro-5-oxofuran-2-acetate <=> 2-Oxo-2,3-dihydrofuran-5-acetate. 2-Carboxy-2,5-dihydro-5-oxofuran-2-acetate <=> 2-Oxo-2,3-dihydrofuran-5-acetate + CO2 (R03470, EC 4.1.1.44). Catalysed by 4-carboxymuconolactone decarboxylase: KYT97_05690, KYT97_14005, KYT97_14135, KYT97_15315, KYT97_28370; 3-oxoadipate enol-lactonase / 4-carboxymuconolactone decarboxylase: pcaD.
  Parapyruvate => Pyruvate. Parapyruvate <=> 2 Pyruvate (R00008, EC 4.1.3.17). Catalysed by 4-hydroxy-4-methyl-2-oxoglutarate aldolase: KYT97_21005.
  4-Hydroxybenzoate <=> 3,4-Dihydroxybenzoate. 4-Hydroxybenzoate + Oxygen + NADPH + H+ <=> 3,4-Dihydroxybenzoate + NADP+ + H2O (R01298, EC 1.14.13.2). Catalysed by p-hydroxybenzoate 3-monooxygenase: KYT97_13010, KYT97_16500.
  Pimeloyl-CoA => 6-Carboxyhex-2-enoyl-CoA. Pimeloyl-CoA + NAD+ <=> 6-Carboxyhex-2-enoyl-CoA + NADH + H+ (R05311, EC 1.3.1.62). Catalysed by pimeloyl-CoA dehydrogenase large subunit: KYT97_27580; pimeloyl-CoA dehydrogenase small subunit: KYT97_27575.
  3-Hydroxypimeloyl-CoA => 3-Oxopimeloyl-CoA. 3-Hydroxypimeloyl-CoA + NAD+ <=> 3-Oxopimeloyl-CoA + NADH + H+ (R05305, EC 1.1.1.35). Catalysed by 3-hydroxyacyl-CoA dehydrogenase / enoyl-CoA hydratase / 3-hydroxybutyryl-CoA epimerase: KYT97_21565.
  3-Oxopimeloyl-CoA => Glutaryl-CoA. 3-Oxopimeloyl-CoA + CoA <=> Glutaryl-CoA + Acetyl-CoA (R05586, EC 2.3.1.16). Catalysed by acetyl-CoA acyltransferase: KYT97_01770, KYT97_14065, KYT97_15105, KYT97_15215, KYT97_15555, KYT97_15565, KYT97_15855, KYT97_16025, KYT97_17440, KYT97_17920, KYT97_18820, KYT97_20235, KYT97_23475, KYT97_24325.
  Glutaryl-CoA => Crotonoyl-CoA. Glutaryl-CoA + Electron-transferring flavoprotein <=> Crotonoyl-CoA + Reduced electron-transferring flavoprotein + CO2 (R02488, EC 1.3.8.6). Catalysed by glutaryl-CoA dehydrogenase: KYT97_13665.
  Crotonoyl-CoA => (S)-3-Hydroxybutanoyl-CoA. (S)-3-Hydroxybutanoyl-CoA <=> Crotonoyl-CoA + H2O (R03026, EC 4.2.1.17). Catalysed by enoyl-CoA hydratase: KYT97_07045, KYT97_16365, KYT97_26935; 3-hydroxyacyl-CoA dehydrogenase / enoyl-CoA hydratase / 3-hydroxybutyryl-CoA epimerase: KYT97_21565.
  (S)-3-Hydroxybutanoyl-CoA => Acetoacetyl-CoA. (S)-3-Hydroxybutanoyl-CoA + NADP+ <=> Acetoacetyl-CoA + NADPH + H+ (R01976, EC 1.1.1.157). Catalysed by 3-hydroxybutyryl-CoA dehydrogenase: KYT97_10750, KYT97_18090, KYT97_18830, KYT97_24000.
  Acetoacetyl-CoA => Acetyl-CoA. 2 Acetyl-CoA <=> CoA + Acetoacetyl-CoA (R00238, EC 2.3.1.16, 2.3.1.9). Catalysed by acetyl-CoA C-acetyltransferase: KYT97_15565, KYT97_15855, KYT97_17440, KYT97_18820, KYT97_23475, KYT97_24325, KYT97_02280, KYT97_13385, KYT97_13935, KYT97_14225, KYT97_14455, KYT97_15980, KYT97_16090, KYT97_20645, KYT97_21560, KYT97_21655, KYT97_24350, KYT97_26650, KYT97_28550, KYT97_28940, KYT97_30345; acetyl-CoA acyltransferase: KYT97_01770, KYT97_14065, KYT97_15105, KYT97_15215, KYT97_15555, KYT97_15565, KYT97_15855, KYT97_16025, KYT97_17440, KYT97_17920, KYT97_18820, KYT97_20235, KYT97_23475, KYT97_24325.
  3-Hydroxybenzoate => 2,5-Dihydroxybenzoate. 3-Hydroxybenzoate + Oxygen + NADH + H+ <=> 2,5-Dihydroxybenzoate + NAD+ + H2O (R02589, EC 1.14.13.24). Catalysed by 3-hydroxybenzoate 6-monooxygenase: KYT97_18770.
  4-Carboxy-4-hydroxy-2-oxoadipate <=> Oxaloacetate + Pyruvate (R00350, EC 4.1.3.17). Catalysed by 4-hydroxy-4-methyl-2-oxoglutarate aldolase: KYT97_21005.
  Benzoate => (1R,6S)-1,6-Dihydroxycyclohexa-2,4-diene-1-carboxylate. Benzoate + NADH + H+ + Oxygen <=> (1R,6S)-1,6-Dihydroxycyclohexa-2,4-diene-1-carboxylate + NAD+ (R05621, EC 1.14.12.10). Catalysed by benzoate/toluate 1,2-dioxygenase subunit alpha: benA (KYT97_17185); benzoate/toluate 1,2-dioxygenase subunit beta: benB (KYT97_17190); benzoate/toluate 1,2-dioxygenase reductase component: KYT97_17195.
  Benzoate => (1R,6S)-1,6-Dihydroxycyclohexa-2,4-diene-1-carboxylate. Benzoate + NADPH + H+ + Oxygen <=> (1R,6S)-1,6-Dihydroxycyclohexa-2,4-diene-1-carboxylate + NADP+ (R05622, EC 1.14.12.10). Catalysed by benzoate/toluate 1,2-dioxygenase subunit alpha: benA; benzoate/toluate 1,2-dioxygenase subunit beta: benB; benzoate/toluate 1,2-dioxygenase reductase component: KYT97_17195.

This pathway is Benzoate degradation - Rhodococcus globerulus.
KEGG pathway rgo00362
Class: Metabolism > Xenobiotics biodegradation and metabolism

[Modules complete in this genome]
  Catechol ortho-cleavage, catechol => 3-oxoadipate (M00568)
